# Phytohormone action > auxin > perception and signal transduction > signal mediator (ARF7/ARF19)

Organism: Calamus simplicifolius
Source: MapMan bin assignment (PLAZA 5.0)

Genes assigned to this bin (2):
- CALSI_Maker00039552
- CALSI_Maker00018138

Identifier: 11.2.2.4
Parent bin: Phytohormone action > auxin > perception and signal transduction
